Organism: Seriola dumerili. Proteins placed by automatic annotation (unreviewed entries).

Sub-pathway: CTP from cytidine
Step 1 of 3: uridine/cytidine kinase (EC 2.7.1.48). Genes: ENSSDUG00000000311.1 (A0A3B4T2I5), ENSSDUG00000007516.1 (A0A3B4TW95), ENSSDUG00000016009.1 (A0A3B4UUA7)
  uridine + ATP = UMP + ADP + H(+) [RHEA:16825]
  cytidine + ATP = CMP + ADP + H(+) [RHEA:24674]
Step 1 of 3: uridine/cytidine kinase (EC 2.7.1.48). Genes: ENSSDUG00000000533.1 (A0A3B4T3A3), ENSSDUG00000007721.1 (A0A3B4TWY5), ENSSDUG00000007684.1 (A0A3B4TXT7)
  cytidine + ATP = CMP + ADP + H(+) [RHEA:24674]
  uridine + ATP = UMP + ADP + H(+) [RHEA:16825]

Pathway: CTP biosynthesis via salvage pathway (pyrimidine metabolism) in Seriola dumerili.
